Organism: Syntrophotalea carbinolica DSM 2380. Proteins placed by automatic annotation (unreviewed entries).

Sub-pathway: thiamine phosphate from 4-amino-2-methyl-5-diphosphomethylpyrimidine and 4-methyl-5-(2-phosphoethyl)-thiazole
Step 1 of 1: thiamine phosphate synthase (EC 2.5.1.3). Genes: thiD (Pcar_2235, Q3A2D3)
  2-[(2R,5Z)-2-carboxy-4-methylthiazol-5(2H)-ylidene]ethyl phosphate + 4-amino-2-methyl-5-(diphosphooxymethyl)pyrimidine + 2 H(+) = thiamine phosphate + CO2 + diphosphate [RHEA:47844]
  4-methyl-5-(2-phosphooxyethyl)-thiazole + 4-amino-2-methyl-5-(diphosphooxymethyl)pyrimidine + H(+) = thiamine phosphate + diphosphate [RHEA:22328]
  2-(2-carboxy-4-methylthiazol-5-yl)ethyl phosphate + 4-amino-2-methyl-5-(diphosphooxymethyl)pyrimidine + 2 H(+) = thiamine phosphate + CO2 + diphosphate [RHEA:47848]
Step 1 of 1: thiamine phosphate synthase (EC 2.5.1.3). Genes: tenI-2 (Pcar_0607, Q3A6Z1), tenI-1 (Pcar_0342, Q3A7P2)
  2-(2-carboxy-4-methylthiazol-5-yl)ethyl phosphate + 4-amino-2-methyl-5-(diphosphooxymethyl)pyrimidine + 2 H(+) = thiamine phosphate + CO2 + diphosphate [RHEA:47848]
  4-methyl-5-(2-phosphooxyethyl)-thiazole + 4-amino-2-methyl-5-(diphosphooxymethyl)pyrimidine + H(+) = thiamine phosphate + diphosphate [RHEA:22328]
  2-[(2R,5Z)-2-carboxy-4-methylthiazol-5(2H)-ylidene]ethyl phosphate + 4-amino-2-methyl-5-(diphosphooxymethyl)pyrimidine + 2 H(+) = thiamine phosphate + CO2 + diphosphate [RHEA:47844]

Sub-pathway: thiamine diphosphate from thiamine phosphate
Step 1 of 1: thiamine-phosphate kinase (EC 2.7.4.16). Genes: thiL (Pcar_0028, Q3A8K1)
  thiamine phosphate + ATP = thiamine diphosphate + ADP [RHEA:15913]

Pathway: thiamine diphosphate biosynthesis (cofactor biosynthesis) in Syntrophotalea carbinolica DSM 2380.
